A KEGG organism pathway
Organism: Vibrio pomeroyi YSX02
Genes are placed on KEGG's reference pathway by orthology. The organism may not use every step.
Only part of this genome's gene assignments is listed here.

Reactions
Pyruvate => (S)-2-Acetolactate. (S)-2-Acetolactate + CO2 <=> 2 Pyruvate (R00226, EC 2.2.1.6). Catalysed by acetolactate synthase I/III small subunit: ilvN (L0992_02020).
2-Oxobutanoate => (S)-2-Aceto-2-hydroxybutanoate. Pyruvate + 2-Oxobutanoate <=> (S)-2-Aceto-2-hydroxybutanoate + CO2 (R08648, EC 2.2.1.6). Catalysed by acetolactate synthase I/III small subunit: ilvN.
L-Threonine => 2-Oxobutanoate. L-Threonine <=> 2-Oxobutanoate + Ammonia (R00996, EC 4.3.1.19). Catalysed by threonine dehydratase: ilvA (L0992_15980).

This pathway is Valine, leucine and isoleucine biosynthesis - Vibrio pomeroyi YSX02.
KEGG pathway vpx00290
Class: Metabolism > Amino acid metabolism

Modules complete in this genome
Isoleucine biosynthesis, threonine => 2-oxobutanoate => isoleucine (M00570)
